Carbon fixation in photosynthetic organisms - Actinokineospora sp. UTMC 2448
KEGG pathway actu00710
Organism: Actinokineospora sp. UTMC 2448 (Prokaryotes > Bacteria > Actinomycetota > Actinokineospora)
The steps and any description are KEGG's general ones. This genome's genes are matched to them by orthology.
Class: Metabolism > Energy metabolism

[Reductive pentose phosphate cycle (Calvin cycle) (module M00165, partly present)]
1. CO2 + D-Ribulose 1,5-bisphosphate => 3-Phospho-D-glycerate. Reaction R00024. No gene is listed for this step.
2. 3-Phospho-D-glycerate => 3-Phospho-D-glyceroyl phosphate. ATP + 3-Phospho-D-glycerate <=> ADP + 3-Phospho-D-glyceroyl phosphate (R01512, EC 2.7.2.3). Catalysed by phosphoglycerate kinase: pgk (Actkin_03898).
3. 3-Phospho-D-glyceroyl phosphate => D-Glyceraldehyde 3-phosphate. D-Glyceraldehyde 3-phosphate + Orthophosphate + NAD+ <=> 3-Phospho-D-glyceroyl phosphate + NADH + H+ (R01061, EC 1.2.1.12). Catalysed by glyceraldehyde 3-phosphate dehydrogenase (phosphorylating): gapA (Actkin_03899).
4. D-Glyceraldehyde 3-phosphate <=> Glycerone phosphate (R01015, EC 5.3.1.1). Catalysed by triosephosphate isomerase (TIM): tpiA (Actkin_03897).
5. D-Glyceraldehyde 3-phosphate + Glycerone phosphate => D-Fructose 1,6-bisphosphate. D-Fructose 1,6-bisphosphate <=> Glycerone phosphate + D-Glyceraldehyde 3-phosphate (R01068, EC 4.1.2.13). Catalysed by fructose-bisphosphate aldolase, class II: kbaY (Actkin_01116), fba (Actkin_06323).
6. D-Fructose 1,6-bisphosphate => D-Fructose 6-phosphate. D-Fructose 1,6-bisphosphate + H2O <=> D-Fructose 6-phosphate + Orthophosphate (R00762, EC 3.1.3.11). Catalysed by fructose-1,6-bisphosphatase II: glpX (Actkin_00749).
7. D-Fructose 6-phosphate + D-Glyceraldehyde 3-phosphate <=> D-Erythrose 4-phosphate + D-Xylulose 5-phosphate (R01067, EC 2.2.1.1). Catalysed by transketolase: tktB (Actkin_03828), tkt (Actkin_03879).
8. D-Erythrose 4-phosphate + Glycerone phosphate => Sedoheptulose 1,7-bisphosphate. Sedoheptulose 1,7-bisphosphate <=> Glycerone phosphate + D-Erythrose 4-phosphate (R01829, EC 4.1.2.13). Catalysed by fructose-bisphosphate aldolase, class II: kbaY, fba.
9. From the product of step 7: D-Erythrose 4-phosphate + D-Fructose 6-phosphate => Sedoheptulose 7-phosphate + D-Glyceraldehyde 3-phosphate. Sedoheptulose 7-phosphate + D-Glyceraldehyde 3-phosphate <=> D-Erythrose 4-phosphate + D-Fructose 6-phosphate (R08575, EC 2.2.1.2). Catalysed by transaldolase: tal (Actkin_03880).
10. From the product of step 8: Sedoheptulose 1,7-bisphosphate => Sedoheptulose 7-phosphate. Reaction R01845. No gene is listed for this step.
11. Sedoheptulose 7-phosphate + D-Glyceraldehyde 3-phosphate <=> D-Ribose 5-phosphate + D-Xylulose 5-phosphate (R01641, EC 2.2.1.1). Catalysed by transketolase: tktB, tkt.
12. D-Ribose 5-phosphate <=> D-Ribulose 5-phosphate (R01056, EC 5.3.1.6). Catalysed by ribose 5-phosphate isomerase B: rpiB (Actkin_01325).
13. From the product of step 11: D-Xylulose 5-phosphate => D-Ribulose 5-phosphate. D-Ribulose 5-phosphate <=> D-Xylulose 5-phosphate (R01529, EC 5.1.3.1). Catalysed by ribulose-phosphate 3-epimerase: rpe (Actkin_03911).
14. D-Ribulose 5-phosphate => D-Ribulose 1,5-bisphosphate. Reaction R01523. No gene is listed for this step.

[Further reactions]
Oxaloacetate => (S)-Malate. (S)-Malate + NAD+ <=> Oxaloacetate + NADH + H+ (R00342, EC 1.1.1.37). Catalysed by malate dehydrogenase: mdh (Actkin_05805).
